Inositol phosphate metabolism - Roseiflexus castenholzii
KEGG pathway rca00562
Organism: Roseiflexus castenholzii (Prokaryotes > Bacteria > Chloroflexota > Roseiflexus)
Genes are placed on KEGG's reference pathway by orthology. The organism may not use every step.
Class: Metabolism > Carbohydrate metabolism

Reactions:
- 1D-myo-Inositol 3-phosphate => myo-Inositol. 1D-myo-Inositol 3-phosphate + H2O <=> myo-Inositol + Orthophosphate (R01187, EC 3.1.3.25). Catalysed by myo-inositol-1(or 4)-monophosphatase: Rcas_0054, Rcas_3994.
- Inositol 1-phosphate => myo-Inositol. Inositol 1-phosphate + H2O <=> myo-Inositol + Orthophosphate (R01185, EC 3.1.3.25). Catalysed by myo-inositol-1(or 4)-monophosphatase: Rcas_0054, Rcas_3994.
- 5-Deoxy-D-glucuronate <=> 2-Deoxy-5-keto-D-gluconic acid (R08503, EC 5.3.1.30). Catalysed by 5-deoxy-glucuronate isomerase: Rcas_1254.
- Glycerone phosphate => D-Glyceraldehyde 3-phosphate. D-Glyceraldehyde 3-phosphate <=> Glycerone phosphate (R01015, EC 5.3.1.1). Catalysed by triosephosphate isomerase (TIM): Rcas_0991.
- myo-Inositol 4-phosphate => myo-Inositol. myo-Inositol 4-phosphate + H2O <=> myo-Inositol + Orthophosphate (R01186, EC 3.1.3.25). Catalysed by myo-inositol-1(or 4)-monophosphatase: Rcas_0054, Rcas_3994.
- D-Glucose 6-phosphate <=> 1D-myo-Inositol 3-phosphate (R07324, EC 5.5.1.4). Catalysed by myo-inositol-1-phosphate synthase: Rcas_1160.
